A KEGG organism pathway
Organism: Halosimplex litoreum (Prokaryotes > Archaea > Methanobacteriota > Halosimplex)
Genes are placed on KEGG's reference pathway by orthology. The organism may not use every step.

## Reaction sequence 1 (genes listed for only part of it)
1. L-Glutamate => 4-Aminobutanoate. Reaction R00261. No gene is listed for this step.
2. 4-Aminobutanoate <=> Succinate semialdehyde. 4-Aminobutanoate + 2-Oxoglutarate <=> Succinate semialdehyde + L-Glutamate (R01648, EC 2.6.1.19). Catalysed by 4-aminobutyrate aminotransferase: I7X12_17705.
3. Succinate semialdehyde => Succinate. Succinate semialdehyde + NAD+ + H2O <=> Succinate + NADH + H+ (R00713, EC 1.2.1.16). Catalysed by succinate-semialdehyde dehydrogenase / glutarate-semialdehyde dehydrogenase: I7X12_17480, I7X12_18880. Alternatively: Succinate semialdehyde + NADP+ + H2O <=> Succinate + NADPH + H+ (R00714, EC 1.2.1.16, 1.2.1.79). Catalysed by succinate-semialdehyde dehydrogenase / glutarate-semialdehyde dehydrogenase: I7X12_17480, I7X12_18880.

## Further reactions
  L-Glutamate <=> Ammonia + 2-Oxoglutarate. L-Glutamate + NAD+ + H2O <=> 2-Oxoglutarate + Ammonia + NADH + H+ (R00243, EC 1.4.1.3). Catalysed by glutamate dehydrogenase (NAD(P)+): I7X12_01915, I7X12_02275, I7X12_17990.
  L-Glutamate <=> Ammonia + 2-Oxoglutarate. L-Glutamate + NADP+ + H2O <=> 2-Oxoglutarate + Ammonia + NADPH + H+ (R00248, EC 1.4.1.3). Catalysed by glutamate dehydrogenase (NAD(P)+): I7X12_01915, I7X12_02275, I7X12_17990.
  L-Glutamate => L-Glutamine. ATP + L-Glutamate + Ammonia <=> ADP + Orthophosphate + L-Glutamine (R00253, EC 6.3.1.2). Catalysed by glutamine synthetase: glnA (I7X12_08545).
  L-Glutamine => Ammonia + L-Glutamate. L-Glutamine + H2O <=> L-Glutamate + Ammonia (R00256, EC 3.5.1.2, 6.3.5.5). Catalysed by carbamoyl-phosphate synthase large subunit: carB (I7X12_00475); carbamoyl-phosphate synthase small subunit: carA (I7X12_00440); phosphoribosylformylglycinamidine synthase subunit PurQ / glutaminase: purQ (I7X12_07250).
  L-Glutamine => Carbamoyl phosphate. 2 ATP + L-Glutamine + HCO3- + H2O <=> 2 ADP + Orthophosphate + L-Glutamate + Carbamoyl phosphate (R00575, EC 6.3.5.5). Catalysed by carbamoyl-phosphate synthase large subunit: carB; carbamoyl-phosphate synthase small subunit: carA.
  L-Glutamine => D-Glucosamine 6-phosphate. L-Glutamine + D-Fructose 6-phosphate <=> L-Glutamate + D-Glucosamine 6-phosphate (R00768, EC 2.6.1.16). Catalysed by glutamine---fructose-6-phosphate transaminase (isomerizing): glmS (I7X12_00840), glmS (I7X12_02950), glmS (I7X12_19310).
  L-Glutamine => 5-Phosphoribosylamine. 5-Phosphoribosylamine + Diphosphate + L-Glutamate <=> L-Glutamine + 5-Phospho-alpha-D-ribose 1-diphosphate + H2O (R01072, EC 2.4.2.14). Catalysed by amidophosphoribosyltransferase: purF (I7X12_17900).
  Pyruvate => L-Alanine. L-Alanine + NAD+ + H2O <=> Pyruvate + Ammonia + NADH + H+ (R00396, EC 1.4.1.1). Catalysed by alanine dehydrogenase: I7X12_10435.
  L-Aspartate <=> Oxaloacetate. L-Aspartate + 2-Oxoglutarate <=> Oxaloacetate + L-Glutamate (R00355, EC 2.6.1.1). Catalysed by aspartate aminotransferase: I7X12_16795, I7X12_03870, I7X12_11625.
  L-Aspartate => Oxaloacetate. L-Aspartate + H2O + Oxygen <=> Oxaloacetate + Ammonia + Hydrogen peroxide (R00357, EC 1.4.3.16). Catalysed by L-aspartate oxidase: I7X12_12955.
  L-Asparagine => L-Aspartate. L-Asparagine + H2O <=> L-Aspartate + Ammonia (R00485, EC 3.5.1.1). Catalysed by L-asparaginase / beta-aspartyl-peptidase: I7X12_10925.
  L-Aspartate <=> L-Asparagine. ATP + L-Aspartate + L-Glutamine + H2O <=> AMP + Diphosphate + L-Asparagine + L-Glutamate (R00578, EC 6.3.5.4). Catalysed by asparagine synthase (glutamine-hydrolysing): asnB (I7X12_00785), I7X12_00915, I7X12_02565, I7X12_02925, asnB (I7X12_06995).
  L-Aspartate => N6-(1,2-Dicarboxyethyl)-AMP. GTP + IMP + L-Aspartate <=> GDP + Orthophosphate + N6-(1,2-Dicarboxyethyl)-AMP (R01135, EC 6.3.4.4). Catalysed by adenylosuccinate synthase: I7X12_04305.
  N6-(1,2-Dicarboxyethyl)-AMP => Fumarate. N6-(1,2-Dicarboxyethyl)-AMP <=> Fumarate + AMP (R01083, EC 4.3.2.2). Catalysed by adenylosuccinate lyase: purB (I7X12_01835).
  L-Aspartate => N-Carbamoyl-L-aspartate. Carbamoyl phosphate + L-Aspartate <=> Orthophosphate + N-Carbamoyl-L-aspartate (R01397, EC 2.1.3.2). Catalysed by aspartate carbamoyltransferase catalytic subunit: pyrB (I7X12_18680); aspartate carbamoyltransferase regulatory subunit: I7X12_18685.
  L-Aspartate => N-(L-Arginino)succinate. ATP + L-Citrulline + L-Aspartate <=> AMP + Diphosphate + N-(L-Arginino)succinate (R01954, EC 6.3.4.5). Catalysed by argininosuccinate synthase: I7X12_08350.
  N-(L-Arginino)succinate => Fumarate. N-(L-Arginino)succinate <=> Fumarate + L-Arginine (R01086, EC 4.3.2.1). Catalysed by argininosuccinate lyase: argH (I7X12_08355).

This pathway is Alanine, aspartate and glutamate metabolism - Halosimplex litoreum.
KEGG pathway hlt00250
Class: Metabolism > Amino acid metabolism
